NAD Metabolism in Kushneria aurantia DSM 21353
Subsystem of EMBL GEMs Kushneria aurantia DSM 21353, a genome-scale metabolic model of Kushneria aurantia DSM 21353. It holds 4 reactions and 2 genes.
The model file names no subsystems; reactions are grouped by the subsystem or pathway that their identifiers have in BiGG, VMH, KEGG or MetaCyc, so a group may be only a fragment of its pathway.

- ATP + Deamino-NAD+ + L-Glutamine + H2O → AMP + L-Glutamate + H+ + NAD+ + Diphosphate in the cytosol. Nicotinate-mononucleotide adenylyltransferase (EC 6.3.5.1), encoded by WP_019952309.1.
- H2O + NMN → Phosphate + N Ribosylnicotinamide C11H15N2O5 in the cytosol. Nicotinamide ribonucleotide phosphohydrolase (EC 3.1.3.5), encoded by WP_019950894.1.
- ATP + Nicotinate D-ribonucleoside → ADP + H+ + Nicotinate D-ribonucleotide in the cytosol. Nicotinate D-ribonucleotide synthase (ATP) (EC 2.7.1.173), encoded by WP_019950894.1.
- H2O + Nicotinate D-ribonucleotide → Phosphate + Nicotinate D-ribonucleoside in the cytosol. 5'-nucleotidase (EC 3.1.3.5), no gene assigned.

Genes: WP_019952309.1, WP_019950894.1